Fatty acid biosynthesis in Phaeocystidibacter luteus

Class: Lipid metabolism. Proteins placed by automatic annotation (unreviewed entries).

Member: beta-ketoacyl-[acyl-carrier-protein] synthase III (EC 2.3.1.180). Genes: fabH (F8C67_10195, A0A6N6REM4), fabH (F8C67_08500, A0A6N6RFH7)
  malonyl-[ACP] + acetyl-CoA + H(+) = 3-oxobutanoyl-[ACP] + CO2 + CoA [RHEA:12080]
Member: 3-oxoacyl-[acyl-carrier-protein] reductase (EC 1.1.1.100). Genes: fabG (F8C67_01985, A0A6N6RLV4)
  a (3R)-hydroxyacyl-[ACP] + NADP(+) = a 3-oxoacyl-[ACP] + NADPH + H(+) [RHEA:17397]
Member: beta-ketoacyl-[acyl-carrier-protein] synthase I (EC 2.3.1.41); beta-ketoacyl-[acyl-carrier-protein] synthase II (EC 2.3.1.179). Genes: fabF (F8C67_07775, A0A6N6RIJ4)
  a fatty acyl-[ACP] + malonyl-[ACP] + H(+) = a 3-oxoacyl-[ACP] + holo-[ACP] + CO2 [RHEA:22836]
  (9Z)-hexadecenoyl-[ACP] + malonyl-[ACP] + H(+) = 3-oxo-(11Z)-octadecenoyl-[ACP] + holo-[ACP] + CO2 [RHEA:55040]
Other members. Genes: accB (F8C67_10190, A0A6N6REQ0), acpP (F8C67_07770, A0A6N6RKG8)
